Organism: Triticum aestivum
Source: MapMan bin assignment (PLAZA 5.0)

Genes assigned to this bin (3):
- TraesCS4A03G0658200
- LOC123091009 (endoplasmic reticulum oxidoreductin-1)
- LOC123096018 (endoplasmic reticulum oxidoreductin-1)

MapMan bin: Protein modification > cysteine disulfide formation > endoplasmic reticulum > thiol-disulfide oxidoreductase (ERO)
Identifier: 18.12.1.1
Parent bin: Protein modification > cysteine disulfide formation > endoplasmic reticulum
